Organism: Fragaria vesca
Source: MapMan bin assignment (PLAZA 5.0)

Genes assigned to this bin (1):
- FvH4_1g11860

MapMan bin: Chromatin organisation > post-translational histone modification > histone acetylation > NuA4 histone acetyltransferase complex > assembly platform > assembly platform component TRA1
Identifier: 12.3.1.1.2.2
Parent bin: Chromatin organisation > post-translational histone modification > histone acetylation > NuA4 histone acetyltransferase complex > assembly platform
